Nucleotide metabolism > purines > salvage pathway > adenine phosphoribosyltransferase
Anthoceros agrestis, MapMan bin assignment (PLAZA 5.0)

Identifier: 6.1.3.1
Parent bin: Nucleotide metabolism > purines > salvage pathway

Genes assigned to this bin (1):
- AagrBONN_evm.TU.Sc2ySwM_362.589
